Alanine biosynthesis III

Organism: Cajanus cajan
Source: Plant Reactome R-CCA-1119319; GO: alanine biosynthetic process (GO:0006523)

Inferred computationally, by protein orthology, from the curated rice pathway; names of forms and residue numbers follow that pathway's proteins.

Part of: Amino acid biosynthesis

Steps:

Step 1: Conversion of L-Cys to L-Ala
a protein L-cysteine + L-Cys => L-Ala + a protein-S-sulfanylcysteine
Takes place in: mitochondrial matrix
Enzyme or catalyst: C.cajan_13000, cysteine desulfurase activity (EC 2.8.1.7)
Where:
  L-Cys = L-cysteine zwitterion
  L-Ala = L-alanine zwitterion

Participating genes (1): C.cajan_13000